MapMan bin: RNA biosynthesis > RNA polymerase II-dependent transcription > transcription co-activation > SAGA complex > HAT histone acetyltransferase module > component ADA3
Species: Aegilops tauschii
Database: MapMan bin assignment (PLAZA 5.0)
Identifier: 15.3.4.3.1.3
Parent bin: RNA biosynthesis > RNA polymerase II-dependent transcription > transcription co-activation > SAGA complex > HAT histone acetyltransferase module

Genes assigned to this bin (3):
- AET1Gv20050400
- AET1Gv20556800
- AET3Gv21215500
